Organism: Parashewanella tropica MEBiC05444, genome GCF_004358445.1 (Gammaproteobacteria); 5 of 5 orthologous groups of one pathway present.

- DeoD, Purine-nucleoside phosphorylase (COG0813; EC 2.4.2.1): E2H97_RS03240 (WP_133405800.1, 236 aa), E2H97_RS03785 (WP_218938252.1, 234 aa)
  (1) a purine D-ribonucleoside + phosphate = a purine nucleobase + alpha-D-ribose 1-phosphate. (2) a purine 2'-deoxy-D-ribonucleoside + phosphate = a purine nucleobase + 2-deoxy-alpha-D-ribose 1-phosphate
- XapA, Purine nucleoside phosphorylase (COG0005; EC 2.4.2.1): E2H97_RS10860 (WP_133407158.1, 282 aa)
  (1) a purine D-ribonucleoside + phosphate = a purine nucleobase + alpha-D-ribose 1-phosphate. (2) a purine 2'-deoxy-D-ribonucleoside + phosphate = a purine nucleobase + 2-deoxy-alpha-D-ribose 1-phosphate
- Apt, Adenine/guanine phosphoribosyltransferases (COG0503; EC 2.4.2.7): E2H97_RS12560 (WP_133407452.1, 181 aa), E2H97_RS14370 (WP_133407770.1, 233 aa)
  AMP + diphosphate = 5-phospho-alpha-D-ribose 1-diphosphate + adenine
- HptA, Hypoxanthine-guanine phosphoribosyltransferase (COG0634; EC 2.4.2.8): E2H97_RS03030 (WP_133405762.1, 176 aa)
  IMP + diphosphate = hypoxanthine + 5-phospho-alpha-D-ribose 1-diphosphate
- Hpt1, Hypoxanthine phosphoribosyltransferase (COG2236; EC  2.4.2.8;EC 2.4.2.22): E2H97_RS15870 (WP_133408040.1, 188 aa)
  IMP + diphosphate = hypoxanthine + 5-phospho-alpha-D-ribose 1-diphosphate; XMP + diphosphate = xanthine + 5-phospho-alpha-D-ribose 1-diphosphate

Pathway or system: Purine salvage.
